Lysine degradation - Numenius arquata (Eurasian curlew)
KEGG pathway narq00310
Organism: Numenius arquata (Eurasian curlew) (Eukaryotes > Animals > Birds > other Neoaves)
The steps and any description are KEGG's general ones. This genome's genes are matched to them by orthology.
Only part of this genome's gene assignments is listed here.
Class: Metabolism > Amino acid metabolism

Lysine degradation, lysine => saccharopine => acetoacetyl-CoA (module M00032, complete in this genome)
Step 1: L-Lysine => N6-(L-1,3-Dicarboxypropyl)-L-lysine. N6-(L-1,3-Dicarboxypropyl)-L-lysine + NADP+ + H2O <=> L-Lysine + 2-Oxoglutarate + NADPH + H+ (R00716, EC 1.5.1.8). Catalysed by alpha-aminoadipic semialdehyde synthase: AASS (141479039).
Step 2: N6-(L-1,3-Dicarboxypropyl)-L-lysine <=> L-2-Aminoadipate 6-semialdehyde. N6-(L-1,3-Dicarboxypropyl)-L-lysine + NAD+ + H2O <=> L-Glutamate + L-2-Aminoadipate 6-semialdehyde + NADH + H+ (R02313, EC 1.5.1.9). Catalysed by alpha-aminoadipic semialdehyde synthase: AASS.
Step 3: L-2-Aminoadipate 6-semialdehyde => L-2-Aminoadipate. L-2-Aminoadipate 6-semialdehyde + NAD+ + H2O <=> L-2-Aminoadipate + NADH + H+ (R03102, EC 1.2.1.31). Catalysed by aldehyde dehydrogenase family 7 member A1: ALDH7A1 (141476891). Alternatively: L-2-Aminoadipate 6-semialdehyde + NADP+ + H2O <=> L-2-Aminoadipate + NADPH + H+ (R03103, EC 1.2.1.31). Catalysed by aldehyde dehydrogenase family 7 member A1: ALDH7A1.
Step 4: L-2-Aminoadipate <=> 2-Oxoadipate. L-2-Aminoadipate + 2-Oxoglutarate <=> 2-Oxoadipate + L-Glutamate (R01939, EC 2.6.1.39). Catalysed by kynurenine/2-aminoadipate aminotransferase: AADAT (141464509).
Step 5: 2-Oxoadipate + Enzyme N6-(lipoyl)lysine => [Dihydrolipoyllysine-residue succinyltransferase] S-glutaryldihydrolipoyllysine. 2-Oxoadipate + Enzyme N6-(lipoyl)lysine <=> [Dihydrolipoyllysine-residue succinyltransferase] S-glutaryldihydrolipoyllysine + CO2 (R01940, EC 1.2.4.-). Catalysed by 2-oxoadipate dehydrogenase E1 component: DHTKD1 (141475825). Alternatively: 2-Oxoadipate + Thiamin diphosphate <=> 4-Carboxy-1-hydroxybutyryl-ThPP + CO2 (R13166, EC 1.2.4.-). Catalysed by 2-oxoadipate dehydrogenase E1 component: DHTKD1. Then: 4-Carboxy-1-hydroxybutyryl-ThPP + Enzyme N6-(lipoyl)lysine <=> [Dihydrolipoyllysine-residue succinyltransferase] S-glutaryldihydrolipoyllysine + Thiamin diphosphate (R13167, EC 1.2.4.-). Catalysed by 2-oxoadipate dehydrogenase E1 component: DHTKD1.
Step 6: [Dihydrolipoyllysine-residue succinyltransferase] S-glutaryldihydrolipoyllysine => Glutaryl-CoA. Glutaryl-CoA + Enzyme N6-(dihydrolipoyl)lysine <=> CoA + [Dihydrolipoyllysine-residue succinyltransferase] S-glutaryldihydrolipoyllysine (R02571, EC 2.3.1.61). Catalysed by 2-oxoglutarate dehydrogenase E2 component (dihydrolipoamide succinyltransferase): DLST (141465224).
* Alternative to steps 5-6: 2-Oxoadipate => Glutaryl-CoA. 2-Oxoadipate + CoA + NAD+ <=> Glutaryl-CoA + CO2 + NADH + H+ (R01933, EC 1.2.1.-). Catalysed by dihydrolipoyl dehydrogenase: DLD (141462646); 2-oxoglutarate dehydrogenase E2 component (dihydrolipoamide succinyltransferase): DLST; 2-oxoadipate dehydrogenase E1 component: DHTKD1.
Step 7: New starting compound: Enzyme N6-(dihydrolipoyl)lysine => Enzyme N6-(lipoyl)lysine. Enzyme N6-(dihydrolipoyl)lysine + NAD+ <=> Enzyme N6-(lipoyl)lysine + NADH + H+ (R07618, EC 1.8.1.4). Catalysed by dihydrolipoyl dehydrogenase: DLD.
Step 8: From the product of step 6: Glutaryl-CoA => Crotonoyl-CoA. Glutaryl-CoA + Electron-transferring flavoprotein <=> Crotonoyl-CoA + Reduced electron-transferring flavoprotein + CO2 (R02488, EC 1.3.8.6). Catalysed by glutaryl-CoA dehydrogenase: GCDH (141478930).
Step 9: Crotonoyl-CoA => (S)-3-Hydroxybutanoyl-CoA. (S)-3-Hydroxybutanoyl-CoA <=> Crotonoyl-CoA + H2O (R03026, EC 4.2.1.17). Catalysed by enoyl-CoA hydratase: ECHS1 (141469275); enoyl-CoA hydratase / 3-hydroxyacyl-CoA dehydrogenase / 3,2-trans-enoyl-CoA isomerase: EHHADH (141468362); enoyl-CoA hydratase / long-chain 3-hydroxyacyl-CoA dehydrogenase: HADHA (141468793).
Step 10: (S)-3-Hydroxybutanoyl-CoA <=> Acetoacetyl-CoA. (S)-3-Hydroxybutanoyl-CoA + NAD+ <=> Acetoacetyl-CoA + NADH + H+ (R01975, EC 1.1.1.35). Catalysed by 3-hydroxyacyl-CoA dehydrogenase: HADH (141464494); enoyl-CoA hydratase / 3-hydroxyacyl-CoA dehydrogenase / 3,2-trans-enoyl-CoA isomerase: EHHADH.

Further reactions
* Acetoacetyl-CoA => Acetyl-CoA. 2 Acetyl-CoA <=> CoA + Acetoacetyl-CoA (R00238, EC 2.3.1.9). Catalysed by acetyl-CoA C-acetyltransferase: ACAT2 (141462445), ACAT1 (141471953).
* L-Pipecolate => (S)-2,3,4,5-Tetrahydropyridine-2-carboxylate. L-Pipecolate + Oxygen <=> (S)-2,3,4,5-Tetrahydropyridine-2-carboxylate + Hydrogen peroxide (R02204, EC 1.5.3.7). Catalysed by sarcosine oxidase / L-pipecolate oxidase: PIPOX (141473290).
* Protein lysine => Procollagen 5-hydroxy-L-lysine. Protein lysine + 2-Oxoglutarate + Oxygen <=> Procollagen 5-hydroxy-L-lysine + Succinate + CO2 (R03376, EC 1.14.11.4). Catalysed by procollagen-lysine,2-oxoglutarate 5-dioxygenase 1: PLOD1 (141473918); procollagen-lysine,2-oxoglutarate 5-dioxygenase 2: PLOD2 (141468495).
* Procollagen 5-hydroxy-L-lysine => 5-(D-Galactosyloxy)-L-lysine-procollagen. UDP-alpha-D-galactose + Procollagen 5-hydroxy-L-lysine <=> UDP + 5-(D-Galactosyloxy)-L-lysine-procollagen (R03380, EC 2.4.1.50). Catalysed by collagen beta-1,O-galactosyltransferase: COLGALT2 (141467323), COLGALT1 (141476459).
* Protein lysine => Protein N6-methyl-L-lysine. Protein lysine + S-Adenosyl-L-methionine <=> Protein N6-methyl-L-lysine + S-Adenosyl-L-homocysteine (R03875, EC 2.1.1.354, 2.1.1.355, 2.1.1.356, 2.1.1.357, 2.1.1.359, 2.1.1.360, 2.1.1.361, 2.1.1.364, 2.1.1.367, 2.1.1.370, 2.1.1.371, 2.1.1.60). Catalysed by [histone H3]-lysine9 N-methyltransferase (ecotropic virus integration site 1 protein): MECOM (141468588); [histone H3]-lysine4 N-trimethyltransferase ASH1L: ASH1L (141475934); [histone H3]-lysine4 N-trimethyltransferase MLL1: KMT2A (141474415); [histone H3]-lysine4 N-trimethyltransferase MLL3: KMT2C (141471284); [histone H3]-lysine4 N-trimethyltransferase MLL5: KMT2E (141477402); [histone H3]-lysine9 N-trimethyltransferase SUV39H: SUV39H1 (141477995), SUV39H2 (141479389); [histone H3]-lysine4 N-trimethyltransferase SETD1: SETD1B (141472464); [histone H3]-lysine36 N-trimethyltransferase: SETD2 (141471228); [histone H3]-lysine36 N-dimethyltransferase NSD2: NSD2 (141465132); [histone H3]-lysine4 N-dimethyltransferase / [histone H3]-lysine27 N-dimethyltransferase: NSD3 (141475775); [histone H3]-lysine4/36 N-trimethyltransferase SMYD: SMYD1 (141464261), SMYD2 (141479100); [histone H3]-lysine79 N-trimethyltransferase: DOT1L (141475315); [histone H4]-lysine20 N-methyltransferase SETD8: KMT5A (141472411); [histone H3]-lysine27 N-trimethyltransferase EZH2: EZH2 (141464157); [histone H3]-lysine4 N-methyltransferase: SETD7 (141469168); [histone H3]-lysine9 N-trimethyltransferase PRDM2: PRDM2 (141474091); [histone H3]-lysine36 N-dimethyltransferase SETMAR: 141467383; [histone H3]-lysine36 N-dimethyltransferase NSD1: NSD1 (141470355); [histone H3]-lysine27 N-trimethyltransferase EZH1: EZH1 (141474736); calmodulin-lysine N-methyltransferase: CAMKMT (141479623); [histone H4]-lysine20 N-methyltransferase PRDM6: PRDM6 (141477503); [histone H3]-lysine9 N-methyltransferase: PRDM16 (141473852).
* Protein N6-methyl-L-lysine => Protein N6,N6-dimethyl-L-lysine. S-Adenosyl-L-methionine + Protein N6-methyl-L-lysine <=> S-Adenosyl-L-homocysteine + Protein N6,N6-dimethyl-L-lysine (R04866, EC 2.1.1.354, 2.1.1.355, 2.1.1.356, 2.1.1.357, 2.1.1.359, 2.1.1.360, 2.1.1.370, 2.1.1.371, 2.1.1.60). Catalysed by [histone H3]-lysine4 N-trimethyltransferase ASH1L: ASH1L; [histone H3]-lysine4 N-trimethyltransferase MLL1: KMT2A; [histone H3]-lysine4 N-trimethyltransferase MLL3: KMT2C; [histone H3]-lysine4 N-trimethyltransferase MLL5: KMT2E; [histone H3]-lysine9 N-trimethyltransferase SUV39H: SUV39H1, SUV39H2; [histone H3]-lysine4 N-trimethyltransferase SETD1: SETD1B; [histone H3]-lysine36 N-trimethyltransferase: SETD2; [histone H3]-lysine36 N-dimethyltransferase NSD2: NSD2; [histone H3]-lysine4 N-dimethyltransferase / [histone H3]-lysine27 N-dimethyltransferase: NSD3; [histone H3]-lysine4/36 N-trimethyltransferase SMYD: SMYD1, SMYD2; [histone H3]-lysine79 N-trimethyltransferase: DOT1L; [histone H3]-lysine27 N-trimethyltransferase EZH2: EZH2; [histone H3]-lysine9 N-trimethyltransferase PRDM2: PRDM2; [histone H3]-lysine36 N-dimethyltransferase SETMAR: 141467383; [histone H3]-lysine36 N-dimethyltransferase NSD1: NSD1; [histone H3]-lysine27 N-trimethyltransferase EZH1: EZH1; calmodulin-lysine N-methyltransferase: CAMKMT.
* Protein N6,N6-dimethyl-L-lysine => Protein N6,N6,N6-trimethyl-L-lysine. S-Adenosyl-L-methionine + Protein N6,N6-dimethyl-L-lysine <=> S-Adenosyl-L-homocysteine + Protein N6,N6,N6-trimethyl-L-lysine (R04867, EC 2.1.1.354, 2.1.1.355, 2.1.1.356, 2.1.1.359, 2.1.1.360, 2.1.1.366, 2.1.1.60). Catalysed by [histone H3]-lysine4 N-trimethyltransferase ASH1L: ASH1L; [histone H3]-lysine4 N-trimethyltransferase MLL1: KMT2A; [histone H3]-lysine4 N-trimethyltransferase MLL3: KMT2C; [histone H3]-lysine4 N-trimethyltransferase MLL5: KMT2E; [histone H3]-lysine9 N-trimethyltransferase SUV39H: SUV39H1, SUV39H2; [histone H3]-N6,N6-dimethyl-lysine9 N-methyltransferase: SETDB1 (141475873); [histone H3]-lysine4 N-trimethyltransferase SETD1: SETD1B; [histone H3]-lysine36 N-trimethyltransferase: SETD2; [histone H3]-lysine36 N-dimethyltransferase NSD2: NSD2; [histone H3]-lysine4 N-dimethyltransferase / [histone H3]-lysine27 N-dimethyltransferase: NSD3; [histone H3]-lysine4/36 N-trimethyltransferase SMYD: SMYD1, SMYD2; [histone H3]-lysine79 N-trimethyltransferase: DOT1L; [histone H3]-lysine27 N-trimethyltransferase EZH2: EZH2; [histone H3]-lysine9 N-trimethyltransferase PRDM2: PRDM2; [histone H3]-lysine36 N-dimethyltransferase NSD1: NSD1; [histone H3]-lysine27 N-trimethyltransferase EZH1: EZH1; calmodulin-lysine N-methyltransferase: CAMKMT.
* N6,N6,N6-Trimethyl-L-lysine => (3S)-3-Hydroxy-N6,N6,N6-trimethyl-L-lysine. N6,N6,N6-Trimethyl-L-lysine + 2-Oxoglutarate + Oxygen <=> (3S)-3-Hydroxy-N6,N6,N6-trimethyl-L-lysine + Succinate + CO2 (R03451, EC 1.14.11.8). Catalysed by trimethyllysine dioxygenase: TMLHE (141464647).
* 4-Trimethylammoniobutanal => 4-Trimethylammoniobutanoate. 4-Trimethylammoniobutanal + NAD+ + H2O <=> 4-Trimethylammoniobutanoate + NADH + H+ (R03283, EC 1.2.1.3, 1.2.1.47). Catalysed by aldehyde dehydrogenase family 9 member A1: ALDH9A1 (141467188); aldehyde dehydrogenase family 7 member A1: ALDH7A1.

Modules complete in this genome
* Lysine degradation, lysine => saccharopine => acetoacetyl-CoA (M00032)
